Hexose metabolism in Phocaeicola dorei CL02T12C06

Class: Carbohydrate metabolism. Proteins placed by automatic annotation (unreviewed entries).

Member: aldose 1-epimerase (EC 5.1.3.3). Genes: HMPREF1064_00951 (I8WKF9), HMPREF1064_02014 (I9R0H0), HMPREF1064_00955 (I9R768), HMPREF1064_01081 (I9R7B7), HMPREF1064_00021 (I9RDZ8)
  alpha-D-glucose = beta-D-glucose [RHEA:10264]
